Organism: Setaria italica
Source: MapMan bin assignment (PLAZA 5.0)

Genes assigned to this bin (1):
- Seita.5G067800

MapMan bin: Photosynthesis > photophosphorylation > linear electron flow > ferredoxin-NADP reductase (FNR) activity > FNR-regulatory protein (LIR1)
Identifier: 1.1.5.2.3
Parent bin: Photosynthesis > photophosphorylation > linear electron flow > ferredoxin-NADP reductase (FNR) activity
